Organism: Marinobacter nitratireducens. Proteins placed by automatic annotation (unreviewed entries).

Sub-pathway: D-glyceraldehyde 3-phosphate and glycerone phosphate from D-glucose
Step 2 of 4: glucose-6-phosphate isomerase (EC 5.3.1.9). Genes: pgi (D777_03490, A0A072MY03)
  alpha-D-glucose 6-phosphate = beta-D-fructose 6-phosphate [RHEA:11816]
Step 3 of 4: diphosphate--fructose-6-phosphate 1-phosphotransferase (EC 2.7.1.90). Genes: pfp (D777_02335, A0A072N1V5)
  beta-D-fructose 6-phosphate + diphosphate = beta-D-fructose 1,6-bisphosphate + phosphate + H(+) [RHEA:13613]
Step 4 of 4: fructose-bisphosphate aldolase (EC 4.1.2.13). Genes: D777_01559 (A0A072N4F3), D777_01281 (A0A072N5Y4)
  beta-D-fructose 1,6-bisphosphate = D-glyceraldehyde 3-phosphate + dihydroxyacetone phosphate [RHEA:14729]

Sub-pathway: D-glyceraldehyde 3-phosphate from glycerone phosphate
Step 1 of 1: triose-phosphate isomerase (EC 5.3.1.1). Genes: tpiA (D777_02534, A0A072N077)
  D-glyceraldehyde 3-phosphate = dihydroxyacetone phosphate [RHEA:18585]

Sub-pathway: pyruvate from D-glyceraldehyde 3-phosphate
Step 2 of 5: phosphoglycerate kinase (EC 2.7.2.3). Genes: pgk (D777_01558, A0A072N3L9)
  (2R)-3-phosphoglycerate + ATP = (2R)-3-phospho-glyceroyl phosphate + ADP [RHEA:14801]
Step 3 of 5: phosphoglycerate mutase (2,3-diphosphoglycerate-dependent) (EC 5.4.2.11); phosphoglycerate mutase (2,3-diphosphoglycerate-independent) (EC 5.4.2.12). Genes: gpmI (D777_02449, A0A072MZT8)
  (2R)-2-phosphoglycerate = (2R)-3-phosphoglycerate [RHEA:15901]
Step 4 of 5: phosphopyruvate hydratase (EC 4.2.1.11). Genes: eno (D777_01415, A0A072N5J3)
  (2R)-2-phosphoglycerate = phosphoenolpyruvate + H2O [RHEA:10164]
Step 5 of 5: pyruvate kinase (EC 2.7.1.40). Genes: D777_00699 (A0A072NG28)
  pyruvate + ATP = phosphoenolpyruvate + ADP + H(+) [RHEA:18157]

Pathway: glycolysis (carbohydrate degradation) in Marinobacter nitratireducens.
